Pathway: Oxidative phosphorylation - Bremia lactucae (lettuce downy mildew)
KEGG pathway blac00190
Organism: Bremia lactucae (lettuce downy mildew) (Eukaryotes > Protists > Stramenopiles > Oomycetes)
The steps and any description are KEGG's general ones. This genome's genes are matched to them by orthology.
Only part of this genome's gene assignments is listed here.
Class: Metabolism > Energy metabolism

Reactions:
  Succinate + Quinone => Fumarate + Hydroquinone. Quinone + Succinate <=> Hydroquinone + Fumarate (R02164, EC 1.3.5.1). Catalysed by succinate dehydrogenase (ubiquinone) iron-sulfur subunit: CCR75_002049 (94345820), CCR75_002050 (94345821).
  Ubiquinone + NADH + H+ => Ubiquinol + NAD+. Ubiquinone + NADH + H+ + 4 H+ <=> Ubiquinol + NAD+ + 4 H+ (R11945, EC 7.1.1.2). Catalysed by NADH-ubiquinone oxidoreductase chain 4: nad4 (38665162); NADH-ubiquinone oxidoreductase chain 5: nad5 (38665131); NADH dehydrogenase (ubiquinone) Fe-S protein 1: nad11 (38665135); NADH dehydrogenase (ubiquinone) Fe-S protein 2: nad7 (38665120); NADH dehydrogenase (ubiquinone) Fe-S protein 8: CCR75_003324 (94347092), CCR75_003328 (94347096); NADH dehydrogenase (ubiquinone) flavoprotein 1: CCR75_002091 (94345862); NADH dehydrogenase (ubiquinone) flavoprotein 2: CCR75_000857 (94344634).
  Ubiquinone + Succinate <=> Ubiquinol + Fumarate (R13223, EC 1.3.5.1). Catalysed by succinate dehydrogenase (ubiquinone) iron-sulfur subunit: CCR75_002049, CCR75_002050.

Other genes on the map:
  CCR75_001047 (94344823): ubiquinol-cytochrome c reductase iron-sulfur subunit [K00411; EC 7.1.1.8]
  cob (38665130): ubiquinol-cytochrome c reductase cytochrome b subunit [K00412]
  CCR75_009226 (94352939): ubiquinol-cytochrome c reductase cytochrome c1 subunit [K00413]
  CCR75_000856 (94344633): ubiquinol-cytochrome c reductase subunit 6 [K00416]
  CCR75_006717 (94350456): inorganic pyrophosphatase [K01507; EC 3.6.1.1]
  CCR75_000410 (94344189): H+-transporting ATPase [K01535; EC 7.1.2.1]
  CCR75_002982 (94346750): H+-transporting ATPase [K01535; EC 7.1.2.1]
  CCR75_008199 (94351924): H+-transporting ATPase [K01535; EC 7.1.2.1]
  atp1 (38665117): F-type H+-transporting ATPase subunit alpha [K02132]
  CCR75_001014 (94344790): F-type H+-transporting ATPase subunit beta [K02133; EC 7.1.2.2]
  CCR75_002765 (94346533): F-type H+-transporting ATPase subunit delta [K02134]
  CCR75_008414 (94352137): F-type H+-transporting ATPase subunit epsilon [K02135]
  CCR75_001664 (94345436): F-type H+-transporting ATPase subunit gamma [K02136]
  CCR75_006721 (94350460): F-type H+-transporting ATPase subunit O [K02137]
  CCR75_008669 (94352390): F-type H+-transporting ATPase subunit d [K02138]
  CCR75_008639 (94352360): V-type H+-transporting ATPase subunit H [K02144]
  CCR75_000388 (94344167): V-type H+-transporting ATPase subunit A [K02145; EC 7.1.2.2]
  CCR75_006320 (94350061): V-type H+-transporting ATPase subunit B [K02147]
  CCR75_006676 (94350415): V-type H+-transporting ATPase subunit C [K02148]
  CCR75_001002 (94344778): V-type H+-transporting ATPase subunit D [K02149]
  CCR75_002905 (94346673): V-type H+-transporting ATPase subunit E [K02150]
  CCR75_006112 (94349855): V-type H+-transporting ATPase subunit e [K02153]
  CCR75_006601 (94350340): V-type H+-transporting ATPase subunit a [K02154]
  CCR75_004119 (94347880): V-type H+-transporting ATPase 16kDa proteolipid subunit [K02155]
  CCR75_004120 (94347881): V-type H+-transporting ATPase 16kDa proteolipid subunit [K02155]
  cox1 (38665114): cytochrome c oxidase subunit 1 [K02256; EC 7.1.1.9]
  CCR75_001893 (94345665): cytochrome c oxidase assembly protein subunit 17 [K02260]
  cox3 (38665125): cytochrome c oxidase subunit 3 [K02262]
  CCR75_002194 (94345963): cytochrome c oxidase subunit 5b [K02265]
  CCR75_002949 (94346717): NADH dehydrogenase (ubiquinone) Fe-S protein 5 [K03938]
  CCR75_000251 (94344030): NADH dehydrogenase (ubiquinone) 1 alpha subcomplex subunit 6 [K03950]
  CCR75_000684 (94344461): NADH dehydrogenase (ubiquinone) 1 alpha subcomplex subunit 9 [K03953]
  CCR75_005192 (94348945): NADH dehydrogenase (ubiquinone) 1 alpha/beta subcomplex 1, acyl-carrier protein [K03955]
  CCR75_006876 (94350612): cytochrome c [K08738]
  CCR75_005777 (94349523): NADH dehydrogenase (ubiquinone) 1 alpha subcomplex subunit 13 [K11353]

Modules complete in this genome:
  Cytochrome bc1 complex respiratory unit (M00151)
